One subsystem of Gut microbiome atlas model msp_1350, a genome-scale metabolic model of unclassified Prevotella (metagenomic species pangenome msp_1350): 21 reactions.
The model file names no subsystems; reactions are grouped by the subsystem or pathway that their identifiers have in BiGG, VMH, KEGG or MetaCyc, so a group may be only a fragment of its pathway.

1. Succinyl-CoA:glycine C-succinyl-transferase(decarboxylating), EC 2.3.1.29, 2.3.1.37
   CoA + L-2-Amino-acetoacetate => Acetyl-CoA + Glycine  (cytosol)

2. L-Serine:glyoxylate aminotransferase, EC 2.6.1.45
   Glyoxalate + L-Serine <=> Glycine + Hydroxypyruvate  (cytosol)

3. 5,10-Methylenetetrahydrofolate:glycine hydroxymethyltransferase, EC 2.1.2.1
   H2O + Glycine + 5-10-Methylenetetrahydrofolate <=> L-Serine + Tetrahydrofolate  (cytosol)

4. L-serine ammonia-lyase, EC 4.2.1.13, 4.3.1.15, 4.3.1.17, 4.3.1.19
   L-Serine => NH3 + Pyruvate  (cytosol)

5. L-Serine hydro-lyase (adding indoleglycerol-phosphate), EC 4.2.1.20
   L-Serine + Indoleglycerol phosphate => H2O + L-Tryptophan + Glyceraldehyde3-phosphate  (cytosol)

6. CDPdiacylglycerol:L-serine 3-O-phosphatidyltransferase, EC 2.7.8.8
   L-Serine + CDP-diacylglycerol => CMP + H+ + ps_BS  (cytosol)

7. S-aminomethyldihydrolipoylprotein:(6S)-tetrahydrofolate, EC 2.1.2.10
   Tetrahydrofolate + S-Aminomethyldihydrolipoylprotein <=> NH3 + 5-10-Methylenetetrahydrofolate + Dihydrolipolprotein  (cytosol)

8. dihydrolipoylprotein:NAD+ oxidoreductase, EC 1.8.1.4
   NAD + Dihydrolipolprotein <=> NADH + H+ + Lipoylprotein  (cytosol)

9. glycine:lipoylprotein oxidoreductase (decarboxylating and, EC 1.4.4.2
   Glycine + H+ + Lipoylprotein => CO2 + S-Aminomethyldihydrolipoylprotein  (cytosol)

10. D-Glycerate:NADP+ 2-oxidoreductase, EC 1.1.1.26, 1.1.1.29, 1.1.1.81
   NADH + H+ + Hydroxypyruvate => NAD + Glycerate  (cytosol)

11. ATP:L-aspartate 4-phosphotransferase, EC 2.7.2.4
   ATP + L-Aspartate + H+ <=> ADP + 4-Phospho-L-aspartate  (cytosol)

12. L-Aspartate-4-semialdehyde:NADP+ oxidoreductase (phosphorylating), EC 1.2.1.11
   NADP + Phosphate + L-Aspartate4-semialdehyde <=> NADPH + 4-Phospho-L-aspartate  (cytosol)

13. L-Cystathionine Lysteine-lyase (deaminating), EC 4.4.1.1
   H2O + Cystathionine <=> NH3 + L-Cysteine + 2-Oxobutyrate  (cytosol)

14. O-Phospho-L-homoserine phospho-lyase (adding water), EC 4.2.3.1, 4.2.99.2
   H2O + O-Phospho-L-homoserine => Phosphate + H+ + L-Threonine  (cytosol)

15. L-threonine ammonia-lyase, EC 4.3.1.19
   L-Threonine => NH3 + 2-Oxobutyrate  (cytosol)

16. L-Homoserine:NAD+ oxidoreductase, EC 1.1.1.3
   NADH + H+ + L-Aspartate4-semialdehyde => NAD + L-Homoserine  (cytosol)

17. L-Homoserine:NADP+ oxidoreductase, EC 1.1.1.3
   NADPH + H+ + L-Aspartate4-semialdehyde => NADP + L-Homoserine  (cytosol)

18. 3-Phospho-D-glycerate:NAD+ 2-oxidoreductase, EC 1.1.1.95
   NADH + H+ + 3-Phosphonooxypyruvate => NAD + 3-Phosphoglycerate  (cytosol)

19. 3-Phosphoserine:2-oxoglutarate aminotransferase, EC 2.6.1.52
   2-Oxoglutarate + phosphoserine <=> L-Glutamate + 3-Phosphonooxypyruvate  (cytosol)

20. L-2,4-diaminobutyrate:2-oxoglutarate 4-aminotransferase, EC 2.6.1.76
   L-Glutamate + L-Aspartate4-semialdehyde <=> 2-Oxoglutarate + L-2,4-Diaminobutyrate  (cytosol)

21. L-2,4-diaminobutanoate carboxy-lyase, EC 4.1.1.86
   H+ + L-2,4-Diaminobutyrate => CO2 + 1,3-Propanediamine  (cytosol)

Subsystem: Glycine, serine and threonine metabolism